# Nucleotide excision repair - Kroppenstedtia eburnea
KEGG pathway keb03420
Organism: Kroppenstedtia eburnea (Prokaryotes > Bacteria > Bacilli > Kroppenstedtia)
Projected from a reference pathway through KEGG orthologs, so not all of it need apply to this organism.
Class: Genetic Information Processing > Replication and repair

Nucleotide excision repair (NER) is a mechanism to recognize and repair bulky DNA damage caused by compounds, environmental carcinogens, and exposure to UV-light. In humans hereditary defects in the NER pathway are linked to at least three diseases: xeroderma pigmentosum (XP), Cockayne syndrome (CS), and trichothiodystrophy (TTD). The repair of damaged DNA involves at least 30 polypeptides within two different sub-pathways of NER known as transcription-coupled repair (TCR-NER) and global genome repair (GGR-NER). TCR refers to the expedited repair of lesions located in the actively transcribed strand of genes by RNA polymerase II (RNAP II). In GGR-NER the first step of damage recognition involves XPC-hHR23B complex together with XPE complex (in prokaryotes, uvrAB complex). The following steps of GGR-NER and TCR-NER are similar.

[Genes]
  mfd (GXN75_00680): transcription-repair coupling factor [K03723; EC 5.6.2.4]
  uvrA (GXN75_16395): excinuclease ABC subunit UvrA [K03701]
  uvrB (GXN75_16400): excinuclease ABC subunit UvrB [K03702]
  uvrC (GXN75_06890): excinuclease ABC subunit UvrC [K03703]
  pcrA (GXN75_02595): DNA helicase PcrA [K03657; EC 5.6.2.4]
  GXN75_04420: ATP-binding domain-containing protein [K03657; EC 5.6.2.4]
  GXN75_08440: ATP-dependent helicase [K03657; EC 5.6.2.4]
  polA (GXN75_06425): DNA polymerase I [K02335; EC 2.7.7.7]
  ligA (GXN75_02600): NAD-dependent DNA ligase LigA [K01972; EC 6.5.1.2]
  GXN75_13805: DEAD/DEAH box helicase [K10843; EC 5.6.2.4]

[Related pathways]
  RNA polymerase
